# Chloroalkane and chloroalkene degradation - Pseudomonas sp. StFLB209
KEGG pathway pses00625
Organism: Pseudomonas sp. StFLB209 (Prokaryotes > Bacteria > other Gammaproteobacteria > Pseudomonas)
Derived from the reference map by orthology, which does not show that the pathway is active here.
Class: Metabolism > Xenobiotics biodegradation and metabolism

Reactions
* Formaldehyde => Formate. Formaldehyde + NAD+ + H2O <=> Formate + NADH + H+ (R00604, EC 1.2.1.46). Catalysed by glutathione-independent formaldehyde dehydrogenase: PSCI_1312, PSCI_5001.
* Chloroacetaldehyde => Chloroacetic acid. Chloroacetaldehyde + NAD+ + H2O <=> Chloroacetic acid + NADH + H+ (R05286, EC 1.2.1.3). Catalysed by aldehyde dehydrogenase (NAD+): PSCI_4611.
* Chloroacetic acid => Glycolate. Chloroacetic acid + H2O <=> Glycolate + Hydrochloric acid (R05287, EC 3.8.1.2, 3.8.1.3). Catalysed by 2-haloacid dehalogenase: PSCI_1411, PSCI_4430; haloacetate dehalogenase: dehH1 (PSCI_1385).
* trans-3-Chloro-2-propene-1-ol => trans-3-Chloroallyl aldehyde. trans-3-Chloro-2-propene-1-ol + NAD+ <=> trans-3-Chloroallyl aldehyde + NADH + H+ (R05233, EC 1.1.1.1). Catalysed by alcohol dehydrogenase: adh (PSCI_4970); S-(hydroxymethyl)glutathione dehydrogenase / alcohol dehydrogenase: frmA (PSCI_3177); alcohol dehydrogenase: PSCI_2972.
* trans-3-Chloroallyl aldehyde => trans-3-Chloroacrylic acid. trans-3-Chloroallyl aldehyde + H2O <=> trans-3-Chloroacrylic acid + 2 H+ (R05237, EC 1.2.1.3). Catalysed by aldehyde dehydrogenase (NAD+): PSCI_4611.
* cis-3-Chloro-2-propene-1-ol => cis-3-Chloroallyl aldehyde. cis-3-Chloro-2-propene-1-ol + NAD+ <=> cis-3-Chloroallyl aldehyde + NADH + H+ (R05234, EC 1.1.1.1). Catalysed by alcohol dehydrogenase: adh; S-(hydroxymethyl)glutathione dehydrogenase / alcohol dehydrogenase: frmA; alcohol dehydrogenase: PSCI_2972.
* cis-3-Chloroallyl aldehyde => cis-3-Chloroacrylic acid. cis-3-Chloroallyl aldehyde + H2O <=> cis-3-Chloroacrylic acid + 2 H+ (R05238, EC 1.2.1.3). Catalysed by aldehyde dehydrogenase (NAD+): PSCI_4611.

Compounds on the reference map, across all species
CO2; Acetyl-CoA; Glyoxylate; Formate; Formaldehyde; Acetaldehyde; Glycolate; Oxalate; 3-Oxopropanoate; CO; Ethylene glycol; Acetylene; Dichloromethane; Ethylene; Ethylene oxide; trans-1,3-Dichloropropene; cis-1,3-Dichloropropene; trans-3-Chloro-2-propene-1-ol; cis-3-Chloro-2-propene-1-ol; trans-3-Chloroallyl aldehyde; trans-3-Chloroacrylic acid; cis-3-Chloroacrylic acid; 1,2-Dichloroethane; 2-Chloroethanol; Chloroacetaldehyde; Chloroacetic acid; Tetrachloroethene; Trichloroethene; trans-1,2-Dichloroethene; cis-1,2-Dichloroethene; Vinyl chloride; Trichloroethanol; TCE epoxide; Dichloroacetate; Trichloroacetate; Chloral; cis-3-Chloroallyl aldehyde; 1,1,1-Trichloroethane; 1,1-Dichloroethane; Chloroethane; Chloroethylene oxide; 2-Hydroxyethyl-CoM; 2-Chloro-2-hydroxyethyl-CoM

Related pathways
* Pyruvate metabolism; Glyoxylate and dicarboxylate metabolism; Methane metabolism
